Path2Models BMID000000142843: Primary bile acid biosynthesis
Organism: Burkholderia multivorans (strain ATCC 17616 / 249)
4 reactions and 4 genes.
The model assigns no subsystems; reactions are grouped by the KEGG pathway of their KEGG reaction, so a group may be only a fragment of its pathway. Arrows are two-way because the pipeline did not curate directions.

- (25R)-3alpha,7alpha-dihydroxy-5beta-cholestan-26-oyl-CoA(4-) ⇌ (25S)-3α,7α-dihydroxy-5β-cholestanoyl-CoA in the intracellular. 3alpha,7alpha-dihydroxy-5beta-cholestanoyl-CoA 25-epimerase (EC 5.1.99.4), encoded by BMULJ_05234 or MetaCyc_GIYO_5230_MONOMER or MetaCyc_GIYO_2496_MONOMER. KEGG R08739.
- (25R)-3alpha,7alpha,12alpha-trihydroxy-5beta-cholestan-26-oyl-CoA(4-) ⇌ (25S)-3α,7α,12α-trihydroxy-5β-cholestanoyl-CoA in the intracellular. 3alpha,7alpha,12alpha-trihydroxy-5beta-cholestan-26-oyl-CoA 25-epimerase (EC 5.1.99.4), encoded by BMULJ_05234 or MetaCyc_GIYO_5230_MONOMER or MetaCyc_GIYO_2496_MONOMER. KEGG R08734.
- H(+) + 7alpha-hydroxy-5beta-cholestan-3-one + NADPH ⇌ NADP(+) + 5beta-cholestane-3alpha,7alpha-diol in the intracellular. 3alpha,7alpha-Dihydroxy-5beta-cholestane:NADP+ oxidoreductase (B-specific) (EC 1.1.1.213, 1.1.1.50, 1.1.1.53), encoded by MetaCyc_GIYO_5171_MONOMER. KEGG R04819.
- H(+) + 7alpha,12alpha-dihydroxy-5beta-cholestan-3-one + NADPH ⇌ NADP(+) + 5beta-cholestane-3alpha,7alpha,12alpha-triol in the intracellular. 3alpha,7alpha,12alpha-Trihydroxy-5beta-cholestane:NADP+ oxidoreductase (B-specific) (EC 1.1.1.213, 1.1.1.50, 1.1.1.53), encoded by MetaCyc_GIYO_5171_MONOMER. KEGG R04825.

Genes: BMULJ_05234, MetaCyc_GIYO_5230_MONOMER, MetaCyc_GIYO_2496_MONOMER, MetaCyc_GIYO_5171_MONOMER